Teichoic acid biosynthesis in Caldicellulosiruptor saccharolyticus DSM 8903

Class: Cell wall biogenesis. Proteins placed by automatic annotation (unreviewed entries).

Member: N-acetylglucosaminyldiphosphoundecaprenol N-acetyl-beta-D-mannosaminyltransferase (EC 2.4.1.187). Genes: Csac_1349 (A4XJ66)
  UDP-N-acetyl-alpha-D-mannosamine + N-acetyl-alpha-D-glucosaminyl-di-trans,octa-cis-undecaprenyl diphosphate = N-acetyl-beta-D-mannosaminyl-(1->4)-N-acetyl-alpha-D-glucosaminyl di-trans,octa-cis-undecaprenyl diphosphate + UDP + H(+) [RHEA:16053]
